Pathway: Pantothenate and CoA biosynthesis - Neodiprion virginianus
KEGG pathway nvg00770
Organism: Neodiprion virginianus (Eukaryotes > Animals > Insects > Hymenoptera)
Derived from the reference map by orthology, which does not show that the pathway is active here.
Only part of this genome's gene assignments is listed here.
Class: Metabolism > Metabolism of cofactors and vitamins

## Coenzyme A biosynthesis, pantothenate => CoA (module M00120, complete in this genome)
1. Pantothenate => D-4'-Phosphopantothenate. ATP + Pantothenate <=> ADP + D-4'-Phosphopantothenate (R03018, EC 2.7.1.33). Catalysed by type II pantothenate kinase: fbl (124307118).
2. D-4'-Phosphopantothenate => (R)-4'-Phosphopantothenoyl-L-cysteine. ATP + D-4'-Phosphopantothenate + L-Cysteine <=> AMP + Diphosphate + (R)-4'-Phosphopantothenoyl-L-cysteine (R04230, EC 6.3.2.51). Catalysed by phosphopantothenate---cysteine ligase (ATP): 124309587.
3. (R)-4'-Phosphopantothenoyl-L-cysteine => Pantetheine 4'-phosphate. (R)-4'-Phosphopantothenoyl-L-cysteine <=> Pantetheine 4'-phosphate + CO2 (R03269, EC 4.1.1.36). Catalysed by phosphopantothenoylcysteine decarboxylase: Ppcdc (124305416).
4. Pantetheine 4'-phosphate <=> Dephospho-CoA. ATP + Pantetheine 4'-phosphate <=> Diphosphate + Dephospho-CoA (R03035, EC 2.7.7.3). Catalysed by phosphopantetheine adenylyltransferase / dephospho-CoA kinase: Ppat-Dpck (124306513).
5. Dephospho-CoA => CoA. ATP + Dephospho-CoA <=> ADP + CoA (R00130, EC 2.7.1.24). Catalysed by phosphopantetheine adenylyltransferase / dephospho-CoA kinase: Ppat-Dpck.

## Pyrimidine degradation, uracil => beta-alanine, thymine => 3-aminoisobutanoate (module M00046, complete in this genome)
1. Uracil <=> 5,6-Dihydrouracil. 5,6-Dihydrouracil + NADP+ <=> Uracil + NADPH + H+ (R00978, EC 1.3.1.2). Catalysed by dihydropyrimidine dehydrogenase (NADP+): su(r) (124306295).
2. 5,6-Dihydrouracil => 3-Ureidopropionate. 5,6-Dihydrouracil + H2O <=> 3-Ureidopropionate (R02269, EC 3.5.2.2). Catalysed by dihydropyrimidinase: CRMP (124304989).
3. 3-Ureidopropionate => beta-Alanine. 3-Ureidopropionate + H2O <=> beta-Alanine + CO2 + Ammonia (R00905, EC 3.5.1.6). Catalysed by beta-ureidopropionase: pyd3 (124296868).
4. New starting compound: Thymine => (R)-5,6-Dihydrothymine. (R)-5,6-Dihydrothymine + NADP+ <=> Thymine + NADPH + H+ (R01415, EC 1.3.1.2). Catalysed by dihydropyrimidine dehydrogenase (NADP+): su(r).
5. (R)-5,6-Dihydrothymine => (R)-3-Ureidoisobutyrate. (R)-5,6-Dihydrothymine + H2O <=> (R)-3-Ureidoisobutyrate (R03055, EC 3.5.2.2). Catalysed by dihydropyrimidinase: CRMP.
6. (R)-3-Ureidoisobutyrate => (R)-3-Amino-2-methylpropanoate. (R)-3-Ureidoisobutyrate + H2O <=> (R)-3-Amino-2-methylpropanoate + CO2 + Ammonia (R04666, EC 3.5.1.6). Catalysed by beta-ureidopropionase: pyd3.

## Further reactions
- L-Valine <=> 3-Methyl-2-oxobutanoic acid. L-Valine + 2-Oxoglutarate <=> 3-Methyl-2-oxobutanoic acid + L-Glutamate (R01214, EC 2.6.1.42). Catalysed by branched-chain amino acid aminotransferase: Bcat (124307633).
- L-Aspartate => beta-Alanine. L-Aspartate <=> beta-Alanine + CO2 (R00489, EC 4.1.1.11). Catalysed by sulfinoalanine decarboxylase / aspartate 1-decarboxylase: 124307844, 124308800.
- Pantetheine => Pantetheine 4'-phosphate. ATP + Pantetheine <=> ADP + Pantetheine 4'-phosphate (R02971, EC 2.7.1.33). Catalysed by type II pantothenate kinase: fbl.
- N-((R)-Pantothenoyl)-L-cysteine => (R)-4'-Phosphopantothenoyl-L-cysteine. ATP + N-((R)-Pantothenoyl)-L-cysteine <=> ADP + (R)-4'-Phosphopantothenoyl-L-cysteine (R04391, EC 2.7.1.33). Catalysed by type II pantothenate kinase: fbl.

## Modules complete in this genome
- Pyrimidine degradation, uracil => beta-alanine, thymine => 3-aminoisobutanoate (M00046)
- Coenzyme A biosynthesis, pantothenate => CoA (M00120)
